Organism: Dyella tabacisoli. Proteins placed by automatic annotation (unreviewed entries).

Member: enoyl-[acyl-carrier-protein] reductase (NADH) (EC 1.3.1.9). Genes: DVJ77_01520 (A0A369URB0)
  a 2,3-saturated acyl-[ACP] + NAD(+) = a (2E)-enoyl-[ACP] + NADH + H(+) [RHEA:10240]
Member: enoyl-[acyl-carrier-protein] reductase (NADH) (EC 1.3.1.9); trans-2-enoyl-CoA reductase (NAD(+)) (EC 1.3.1.44). Genes: fabV (DVJ77_16360, A0A369UJ92)
  a 2,3-saturated acyl-[ACP] + NAD(+) = a (2E)-enoyl-[ACP] + NADH + H(+) [RHEA:10240]
  a 2,3-saturated acyl-CoA + NAD(+) = a (2E)-enoyl-CoA + NADH + H(+) [RHEA:18177]
Member: beta-ketoacyl-[acyl-carrier-protein] synthase III (EC 2.3.1.180). Genes: fabH (DVJ77_12540, A0A369US46)
  malonyl-[ACP] + acetyl-CoA + H(+) = 3-oxobutanoyl-[ACP] + CO2 + CoA [RHEA:12080]
Member: 3-oxoacyl-[acyl-carrier-protein] reductase (EC 1.1.1.100). Genes: DVJ77_12550 (A0A369UKT9)
  a (3R)-hydroxyacyl-[ACP] + NADP(+) = a 3-oxoacyl-[ACP] + NADPH + H(+) [RHEA:17397]
Member: beta-ketoacyl-[acyl-carrier-protein] synthase I (EC 2.3.1.41). Genes: DVJ77_11130 (A0A369UMV4)
  a fatty acyl-[ACP] + malonyl-[ACP] + H(+) = a 3-oxoacyl-[ACP] + holo-[ACP] + CO2 [RHEA:22836]
  (3Z)-decenoyl-[ACP] + malonyl-[ACP] + H(+) = 3-oxo-(5Z)-dodecenoyl-[ACP] + holo-[ACP] + CO2 [RHEA:54940]
Member: beta-ketoacyl-[acyl-carrier-protein] synthase I (EC 2.3.1.41); beta-ketoacyl-[acyl-carrier-protein] synthase II (EC 2.3.1.179). Genes: fabF (DVJ77_12565, A0A369UK67)
  a fatty acyl-[ACP] + malonyl-[ACP] + H(+) = a 3-oxoacyl-[ACP] + holo-[ACP] + CO2 [RHEA:22836]
  (9Z)-hexadecenoyl-[ACP] + malonyl-[ACP] + H(+) = 3-oxo-(11Z)-octadecenoyl-[ACP] + holo-[ACP] + CO2 [RHEA:55040]
Other members. Genes: DVJ77_20640 (A0A369UGW6), DVJ77_20880 (A0A369UH96), DVJ77_17270 (A0A369UIQ4), DVJ77_20795 (A0A369UJH8), DVJ77_13480 (A0A369UKM8), acpP (DVJ77_12560, A0A369ULE5), DVJ77_10925 (A0A369ULP6), DVJ77_11085 (A0A369ULR8), acpP (DVJ77_11155, A0A369UM82), DVJ77_11135 (A0A369UQ15), DVJ77_08545 (A0A369UR42)

Pathway: fatty acid biosynthesis (lipid metabolism) in Dyella tabacisoli.
